Organism: Sphingomonas adhaesiva. Proteins placed by automatic annotation (unreviewed entries).

Member: aldose 1-epimerase (EC 5.1.3.3). Genes: COA07_09215 (A0A2A4I949)
  alpha-D-glucose = beta-D-glucose [RHEA:10264]

Pathway: hexose metabolism (carbohydrate metabolism) in Sphingomonas adhaesiva.
